Chlorella Ohadii GEM (fayazsoleymani/c_ohadii_GEM): Valine, leucine and isoleucine biosynthesis
Organism: Chlorella ohadii
3 reactions and 5 genes.

1. (R)-2,3-Dihydroxy-3-methylbutanoate:NADP+ oxidoreductase (isomerizing)
   3-hydroxy-3-methyl-2-oxobutanoate + NADPH + H+ => (2R)-2,3-dihydroxy-3-methylbutanoate + NADP+  (cytoplasm)
   Genes: KAI7837626.1 or KAI7837625.1 or KAI7837624.1

2. (R)-2,3-Dihydroxy-3-methylpentanoate:NADP+ oxidoreductase (isomerizing)
   (R)-3-hydroxy-3-methyl-2-oxopentanoate + NADPH + H+ => NADP+ + (R)-2,3-dihydroxy-3-methylpentanoate  (cytoplasm)
   Genes: KAI7837626.1 or KAI7837625.1 or KAI7837624.1

3. 3-Isopropylmalate hydro-lyase
   (2R,3S)-3-isopropylmalate => H2O + 2-Isopropylmaleate  (cytoplasm)
   Genes: KAI7836944.1 and KAI7845517.1 Closed in the default model.